A KEGG organism pathway
Organism: Marinomonas arctica (Prokaryotes > Bacteria > other Gammaproteobacteria > Marinomonas)
Genes are placed on KEGG's reference pathway by orthology. The organism may not use every step.

## Reaction sequence 1
Step 1: Acetyl-CoA <=> Acetyl phosphate. Acetyl-CoA + Orthophosphate <=> CoA + Acetyl phosphate (R00230, EC 2.3.1.8). Catalysed by phosphate acetyltransferase: pta (IBG28_09195).
Step 2: Acetyl phosphate <=> Acetate. ATP + Acetate <=> ADP + Acetyl phosphate (R00315, EC 2.7.2.1). Catalysed by acetate kinase: IBG28_09200.

## Reaction sequence 2 (genes listed for only part of it)
Step 1: Acetyl-CoA => Pyruvate. Reaction R01196 or R10866. No gene is listed for this step.
Step 2: Pyruvate => Phosphoenolpyruvate. ATP + Pyruvate + H2O <=> AMP + Phosphoenolpyruvate + Orthophosphate (R00199, EC 2.7.9.2). Catalysed by pyruvate, water dikinase: ppsA (IBG28_05820).
Step 3: Phosphoenolpyruvate => Oxaloacetate. Orthophosphate + Oxaloacetate <=> H2O + Phosphoenolpyruvate + CO2 (R00345, EC 4.1.1.31). Catalysed by phosphoenolpyruvate carboxylase: ppc (IBG28_05075).
- Alternative to steps 2-3: Pyruvate => Oxaloacetate. ATP + Pyruvate + HCO3- <=> ADP + Orthophosphate + Oxaloacetate (R00344, EC 6.4.1.1). Catalysed by pyruvate carboxylase subunit A: IBG28_02980; pyruvate carboxylase subunit B: oadA (IBG28_02985).
Step 4: Oxaloacetate => (S)-Malate. Reaction R00342. No gene is listed for this step.
Step 5: (S)-Malate <=> Fumarate. (S)-Malate <=> Fumarate + H2O (R01082, EC 4.2.1.2). Catalysed by fumarate hydratase, class I: IBG28_09080; fumarate hydratase, class II: IBG28_04045.
Step 6: Fumarate <=> Succinate. Quinone + Succinate <=> Hydroquinone + Fumarate (R02164, EC 1.3.5.1). Catalysed by succinate dehydrogenase flavoprotein subunit: IBG28_07845; succinate dehydrogenase iron-sulfur subunit: IBG28_07850; succinate dehydrogenase cytochrome b subunit: sdhC (IBG28_07835); succinate dehydrogenase membrane anchor subunit: sdhD (IBG28_07840).
Step 7: Succinate => Succinyl-CoA. ATP + Succinate + CoA <=> ADP + Orthophosphate + Succinyl-CoA (R00405, EC 6.2.1.5). Catalysed by succinyl-CoA synthetase alpha subunit: sucD (IBG28_07875); succinyl-CoA synthetase beta subunit: sucC (IBG28_07870).
Step 8: Succinyl-CoA => 2-Oxoglutarate. Reaction R01197. No gene is listed for this step.
Step 9: 2-Oxoglutarate => Isocitrate. Isocitrate + NADP+ <=> 2-Oxoglutarate + CO2 + NADPH + H+ (R00267, EC 1.1.1.42). Catalysed by isocitrate dehydrogenase: IBG28_14320.
Step 10: Isocitrate => cis-Aconitate. Isocitrate <=> cis-Aconitate + H2O (R01900, EC 4.2.1.3). Catalysed by aconitate hydratase: acnA (IBG28_11640); aconitate hydratase 2 / 2-methylisocitrate dehydratase: IBG28_10745.
Step 11: cis-Aconitate => Citrate. Citrate <=> cis-Aconitate + H2O (R01325, EC 4.2.1.3). Catalysed by aconitate hydratase: acnA; aconitate hydratase 2 / 2-methylisocitrate dehydratase: IBG28_10745.
Step 12: Citrate => (3S)-Citryl-CoA. Reaction R01322. No gene is listed for this step.
Step 13: (3S)-Citryl-CoA => Oxaloacetate + Acetyl-CoA. Reaction R00354. No gene is listed for this step.

## Further reactions
- Acetyl-CoA => Malonyl-CoA. ATP + Acetyl-CoA + HCO3- <=> ADP + Orthophosphate + Malonyl-CoA (R00742, EC 6.4.1.2). Catalysed by acetyl-CoA carboxylase, biotin carboxylase subunit: accC (IBG28_07070); acetyl-CoA carboxylase carboxyl transferase subunit alpha: accA (IBG28_05245); acetyl-CoA carboxylase carboxyl transferase subunit beta: IBG28_09545; acetyl-CoA carboxylase biotin carboxyl carrier protein: IBG28_07075.
- (R)-Methylmalonyl-CoA <=> Succinyl-CoA (R00833, EC 5.4.99.2). Catalysed by methylmalonyl-CoA mutase: IBG28_18285.
- Acetoacetyl-CoA => Acetyl-CoA. 2 Acetyl-CoA <=> CoA + Acetoacetyl-CoA (R00238, EC 2.3.1.9). Catalysed by acetyl-CoA C-acetyltransferase: IBG28_06790.
- 10-Formyltetrahydrofolate => 5,10-Methenyltetrahydrofolate. 5,10-Methenyltetrahydrofolate + H2O <=> 10-Formyltetrahydrofolate + H+ (R01655, EC 3.5.4.9). Catalysed by methylenetetrahydrofolate dehydrogenase (NADP+) / methenyltetrahydrofolate cyclohydrolase: folD (IBG28_17580).
- 5,10-Methenyltetrahydrofolate => 5,10-Methylenetetrahydrofolate. 5,10-Methylenetetrahydrofolate + NADP+ <=> 5,10-Methenyltetrahydrofolate + NADPH (R01220, EC 1.5.1.5). Catalysed by methylenetetrahydrofolate dehydrogenase (NADP+) / methenyltetrahydrofolate cyclohydrolase: folD.
- Acetate => Acetyl-CoA. ATP + Acetate + CoA <=> AMP + Diphosphate + Acetyl-CoA (R00235, EC 6.2.1.1). Catalysed by acetyl-CoA synthetase: acs (IBG28_06950).

The pathway described above: Carbon fixation pathways in prokaryotes - Marinomonas arctica
KEGG pathway mard00720
Class: Metabolism > Energy metabolism

## Modules complete in this genome
- Phosphate acetyltransferase-acetate kinase pathway, acetyl-CoA => acetate (M00579)
